Organism: Lentilactobacillus kosonis. Proteins placed by automatic annotation (unreviewed entries).

Sub-pathway: alpha-ribazole from 5,6-dimethylbenzimidazole
Step 1 of 2: nicotinate-nucleotide--dimethylbenzimidazole phosphoribosyltransferase (EC 2.4.2.21). Genes: NBRC111893_1981 (A0A401FN67)
  5,6-dimethylbenzimidazole + nicotinate beta-D-ribonucleotide = alpha-ribazole 5'-phosphate + nicotinate + H(+) [RHEA:11196]

Pathway: alpha-ribazole biosynthesis (nucleoside biosynthesis) in Lentilactobacillus kosonis.
